# Styrene degradation - Mycolicibacterium holsaticum
KEGG pathway mhol00643
Organism: Mycolicibacterium holsaticum (Prokaryotes > Bacteria > Actinomycetota > Mycolicibacterium)
Derived from the reference map by orthology, which does not show that the pathway is active here.
Only part of this genome's gene assignments is listed here.
Class: Metabolism > Xenobiotics biodegradation and metabolism

## Reactions
  Acrylonitrile => Acrylamide. Acrylamide <=> Acrylonitrile + H2O (R05379, EC 4.2.1.84). Catalysed by nitrile hydratase subunit alpha: nthA (K3U96_14780); nitrile hydratase subunit beta: nthB (K3U96_14775).
  Acrylamide => Acrylic acid. Acrylic acid + Ammonia <=> Acrylamide + H2O (R05551, EC 3.5.1.4). Catalysed by amidase: K3U96_04250, K3U96_06835, K3U96_08660, K3U96_16665.
  Phenylacetonitrile => 2-Phenylacetamide. Phenylacetonitrile + H2O <=> 2-Phenylacetamide (R07854, EC 4.2.1.84). Catalysed by nitrile hydratase subunit alpha: nthA; nitrile hydratase subunit beta: nthB.
  2-Phenylacetamide => Phenylacetic acid. 2-Phenylacetamide + H2O <=> Phenylacetic acid + Ammonia (R02540, EC 3.5.1.4). Catalysed by amidase: K3U96_04250, K3U96_06835, K3U96_08660, K3U96_16665.
